# RNA processing > messenger ribonucleoparticle (mRNP) export > mRNP remodeling > ATP-dependent helicase (DBP5/LOS4)

Organism: Allium sativum
Source: MapMan bin assignment (PLAZA 5.0)

Genes assigned to this bin (1):
- Asa6G01049

Identifier: 16.10.3.1
Parent bin: RNA processing > messenger ribonucleoparticle (mRNP) export > mRNP remodeling
